Pyridoxal phosphate biosynthesis in Salinimonas sediminis N102

Genome GCF_003429285.1 (Gammaproteobacteria); 5 of 8 orthologous groups present.

- PdxB, 4-phosphoerythronate dehydrogenase (COG1052; EC 1.1.1.290): D0Y50_RS00280 (WP_108567660.1, 312 aa), D0Y50_RS09130 (WP_108567979.1, 333 aa)
- dxs, Deoxyxylulose-5-phosphate synthase (COG1154; EC 2.2.1.7): D0Y50_RS12985 (WP_117317324.1, 621 aa)
- pdxA, 4-hydroxy-L-threonine phosphate dehydrogenase PdxA (COG1995; EC 1.1.1.262): D0Y50_RS03090 (WP_108565441.1, 327 aa)
- pdxJ, Pyridoxine 5'-phosphate synthase PdxJ (COG0854; EC 2.6.99.2): D0Y50_RS03135 (WP_108565434.1, 249 aa)
- pdxH, Pyridoxine/pyridoxamine 5'-phosphate oxidase (COG0259; EC 1.4.3.5): D0Y50_RS13080 (WP_108566055.1, 212 aa)
Not found in this genome: pdxK (COG2240), SNZ1 (COG0214), SNZ2 (COG0311)
